Organism: Carpinus fangiana
Source: MapMan bin assignment (PLAZA 5.0)

Genes assigned to this bin (1):
- Cfa015867

MapMan bin: Protein biosynthesis > aminoacyl-tRNA synthetase activities > glutamine-tRNA ligase
Identifier: 17.2.6
Parent bin: Protein biosynthesis > aminoacyl-tRNA synthetase activities
